# Cell division > DNA replication > elongation > DNA polymerase alpha complex > primase component POLA3

Organism: Oryza sativa Japonica Group
Source: MapMan bin assignment (MapMan store resource 541)

Genes assigned to this bin (1):
- LOC4342990 (probable DNA primase large subunit)

Identifier: 13.1.3.1.3
Parent bin: Cell division > DNA replication > elongation > DNA polymerase alpha complex
